Oxidative phosphorylation in Fusarium mangiferae

Class: Energy metabolism. Proteins placed by automatic annotation (unreviewed entries).

Other members. Genes: FMAN_16098 (A0A1L7SU95), FMAN_04152 (A0A1L7T2B2)
